Regulon: Glyma.06G064000 targets (part 1 of 2)
Species: Glycine max
Database: PlantRegMap
Method: promoter scan with the factor's binding motif, no further support

Genes with the motif in their promoter (3209):
Glyma.01G000500 Glyma.01G000800 Glyma.01G001300 Glyma.01G001600 Glyma.01G002800 Glyma.01G006400 Glyma.01G006500 Glyma.01G008000 Glyma.01G008500 Glyma.01G009800 Glyma.01G011400 Glyma.01G012900 Glyma.01G015500 Glyma.01G017200 Glyma.01G017500 Glyma.01G019300 Glyma.01G020500 Glyma.01G023800 Glyma.01G024100 Glyma.01G027300 Glyma.01G027600 Glyma.01G027700 Glyma.01G029100 Glyma.01G031000 Glyma.01G041300
Glyma.01G043100 Glyma.01G044300 Glyma.01G044800 Glyma.01G045600 Glyma.01G047500 Glyma.01G049000 Glyma.01G051400 Glyma.01G051500 Glyma.01G052400 Glyma.01G054500 Glyma.01G054600 Glyma.01G056400 Glyma.01G057100 Glyma.01G058200 Glyma.01G062200 Glyma.01G063600 Glyma.01G065700 Glyma.01G065800 Glyma.01G069900 Glyma.01G072100 Glyma.01G072900 Glyma.01G077900 Glyma.01G079300 Glyma.01G081400 Glyma.01G082300
Glyma.01G083600 Glyma.01G083700 Glyma.01G085500 Glyma.01G088100 Glyma.01G092000 Glyma.01G097700 Glyma.01G098000 Glyma.01G098500 Glyma.01G099200 Glyma.01G100000 Glyma.01G101200 Glyma.01G102600 Glyma.01G104400 Glyma.01G106600 Glyma.01G112300 Glyma.01G114100 Glyma.01G115100 Glyma.01G115800 Glyma.01G116100 Glyma.01G117700 Glyma.01G118600 Glyma.01G119400 Glyma.01G120500 Glyma.01G121600 Glyma.01G122100
Glyma.01G123000 Glyma.01G123300 Glyma.01G123700 Glyma.01G126000 Glyma.01G126900 Glyma.01G129900 Glyma.01G130700 Glyma.01G131700 Glyma.01G132600 Glyma.01G132700 Glyma.01G133600 Glyma.01G133900 Glyma.01G134400 Glyma.01G134800 Glyma.01G136200 Glyma.01G137000 Glyma.01G140600 Glyma.01G142700 Glyma.01G144300 Glyma.01G145700 Glyma.01G150400 Glyma.01G152600 Glyma.01G155100 Glyma.01G156400 Glyma.01G159400
Glyma.01G162900 Glyma.01G165100 Glyma.01G166100 Glyma.01G167800 Glyma.01G168100 Glyma.01G168200 Glyma.01G168700 Glyma.01G175100 Glyma.01G176800 Glyma.01G178600 Glyma.01G181500 Glyma.01G183600 Glyma.01G183800 Glyma.01G185400 Glyma.01G185800 Glyma.01G189600 Glyma.01G189900 Glyma.01G191500 Glyma.01G192500 Glyma.01G197100 Glyma.01G197500 Glyma.01G197800 Glyma.01G198100 Glyma.01G205000 Glyma.01G210600
Glyma.01G215400 Glyma.01G218200 Glyma.01G220500 Glyma.01G224200 Glyma.01G225900 Glyma.01G228700 Glyma.01G229600 Glyma.01G231100 Glyma.01G235500 Glyma.01G235600 Glyma.01G235800 Glyma.01G238800 Glyma.01G241900 Glyma.01G242600 Glyma.01G243300 Glyma.01G245500 Glyma.02G003800 Glyma.02G005500 Glyma.02G011300 Glyma.02G012100 Glyma.02G012300 Glyma.02G012700 Glyma.02G013700 Glyma.02G015700 Glyma.02G017500
Glyma.02G018900 Glyma.02G019400 Glyma.02G022100 Glyma.02G022800 Glyma.02G024600 Glyma.02G026200 Glyma.02G027600 Glyma.02G030500 Glyma.02G032800 Glyma.02G035600 Glyma.02G041100 Glyma.02G041200 Glyma.02G041600 Glyma.02G043200 Glyma.02G043700 Glyma.02G048300 Glyma.02G049400 Glyma.02G053300 Glyma.02G053600 Glyma.02G056000 Glyma.02G057000 Glyma.02G060800 Glyma.02G062700 Glyma.02G063400 Glyma.02G064500
Glyma.02G066500 Glyma.02G067000 Glyma.02G070200 Glyma.02G074400 Glyma.02G076200 Glyma.02G078600 Glyma.02G079500 Glyma.02G080200 Glyma.02G084100 Glyma.02G084300 Glyma.02G091200 Glyma.02G097600 Glyma.02G098600 Glyma.02G102200 Glyma.02G102900 Glyma.02G103400 Glyma.02G104600 Glyma.02G106700 Glyma.02G107300 Glyma.02G108600 Glyma.02G110300 Glyma.02G110700 Glyma.02G115000 Glyma.02G116300 Glyma.02G116600
Glyma.02G116700 Glyma.02G116800 Glyma.02G119000 Glyma.02G126700 Glyma.02G127200 Glyma.02G131000 Glyma.02G134400 Glyma.02G135400 Glyma.02G138100 Glyma.02G138200 Glyma.02G138300 Glyma.02G141500 Glyma.02G141900 Glyma.02G142300 Glyma.02G142400 Glyma.02G142600 Glyma.02G143300 Glyma.02G147200 Glyma.02G148400 Glyma.02G151300 Glyma.02G151600 Glyma.02G152400 Glyma.02G152800 Glyma.02G154800 Glyma.02G155600
Glyma.02G156600 Glyma.02G160300 Glyma.02G161100 Glyma.02G161500 Glyma.02G161900 Glyma.02G162900 Glyma.02G163700 Glyma.02G164200 Glyma.02G165300 Glyma.02G166300 Glyma.02G167700 Glyma.02G170900 Glyma.02G171100 Glyma.02G171200 Glyma.02G171300 Glyma.02G171800 Glyma.02G171900 Glyma.02G172500 Glyma.02G173200 Glyma.02G173900 Glyma.02G175000 Glyma.02G176000 Glyma.02G180300 Glyma.02G180900 Glyma.02G181100
Glyma.02G181200 Glyma.02G181400 Glyma.02G181900 Glyma.02G186000 Glyma.02G186900 Glyma.02G187100 Glyma.02G188500 Glyma.02G188800 Glyma.02G191500 Glyma.02G193000 Glyma.02G193500 Glyma.02G195100 Glyma.02G199400 Glyma.02G199700 Glyma.02G200900 Glyma.02G201500 Glyma.02G201900 Glyma.02G203500 Glyma.02G205700 Glyma.02G207600 Glyma.02G208400 Glyma.02G211900 Glyma.02G213000 Glyma.02G220800 Glyma.02G221000
Glyma.02G223400 Glyma.02G225300 Glyma.02G228300 Glyma.02G230000 Glyma.02G230100 Glyma.02G232800 Glyma.02G236800 Glyma.02G239400 Glyma.02G241500 Glyma.02G242700 Glyma.02G242800 Glyma.02G243200 Glyma.02G244800 Glyma.02G245000 Glyma.02G245800 Glyma.02G250300 Glyma.02G250900 Glyma.02G251500 Glyma.02G252800 Glyma.02G253100 Glyma.02G255000 Glyma.02G256000 Glyma.02G258000 Glyma.02G258700 Glyma.02G260300
Glyma.02G264800 Glyma.02G265000 Glyma.02G266400 Glyma.02G266500 Glyma.02G268000 Glyma.02G269600 Glyma.02G270700 Glyma.02G272000 Glyma.02G273100 Glyma.02G274900 Glyma.02G275400 Glyma.02G279800 Glyma.02G280700 Glyma.02G282200 Glyma.02G283600 Glyma.02G283800 Glyma.02G284200 Glyma.02G285200 Glyma.02G286300 Glyma.02G291400 Glyma.02G292700 Glyma.02G294000 Glyma.02G299900 Glyma.02G305400 Glyma.02G310500
Glyma.03G000700 Glyma.03G001100 Glyma.03G002000 Glyma.03G004700 Glyma.03G005700 Glyma.03G006700 Glyma.03G008600 Glyma.03G010200 Glyma.03G012200 Glyma.03G014700 Glyma.03G018200 Glyma.03G018300 Glyma.03G020500 Glyma.03G026900 Glyma.03G029700 Glyma.03G034500 Glyma.03G034700 Glyma.03G038700 Glyma.03G039900 Glyma.03G041300 Glyma.03G041700 Glyma.03G042700 Glyma.03G045800 Glyma.03G048400 Glyma.03G049000
Glyma.03G049900 Glyma.03G050100 Glyma.03G051700 Glyma.03G052100 Glyma.03G054200 Glyma.03G055200 Glyma.03G056600 Glyma.03G057800 Glyma.03G059400 Glyma.03G060500 Glyma.03G062300 Glyma.03G062800 Glyma.03G066500 Glyma.03G067600 Glyma.03G068000 Glyma.03G070400 Glyma.03G071200 Glyma.03G073700 Glyma.03G075500 Glyma.03G075700 Glyma.03G080800 Glyma.03G084900 Glyma.03G086200 Glyma.03G087200 Glyma.03G087700
Glyma.03G095300 Glyma.03G095500 Glyma.03G099700 Glyma.03G100100 Glyma.03G103100 Glyma.03G107000 Glyma.03G107900 Glyma.03G110600 Glyma.03G110900 Glyma.03G111600 Glyma.03G111800 Glyma.03G112300 Glyma.03G114400 Glyma.03G116400 Glyma.03G120600 Glyma.03G122700 Glyma.03G124200 Glyma.03G124500 Glyma.03G126600 Glyma.03G127900 Glyma.03G131300 Glyma.03G132300 Glyma.03G132500 Glyma.03G133200 Glyma.03G133900
Glyma.03G140900 Glyma.03G148500 Glyma.03G149700 Glyma.03G157100 Glyma.03G157300 Glyma.03G161000 Glyma.03G165400 Glyma.03G165600 Glyma.03G166900 Glyma.03G169900 Glyma.03G170300 Glyma.03G170700 Glyma.03G172000 Glyma.03G174400 Glyma.03G176800 Glyma.03G177100 Glyma.03G178000 Glyma.03G178800 Glyma.03G180100 Glyma.03G190000 Glyma.03G194200 Glyma.03G198200 Glyma.03G198600 Glyma.03G200400 Glyma.03G200500
Glyma.03G201200 Glyma.03G204400 Glyma.03G205000 Glyma.03G206000 Glyma.03G206400 Glyma.03G206800 Glyma.03G207600 Glyma.03G207700 Glyma.03G210400 Glyma.03G213400 Glyma.03G214000 Glyma.03G214500 Glyma.03G214800 Glyma.03G215700 Glyma.03G217000 Glyma.03G217100 Glyma.03G218000 Glyma.03G221300 Glyma.03G222000 Glyma.03G225400 Glyma.03G227200 Glyma.03G230800 Glyma.03G230900 Glyma.03G232900 Glyma.03G233500
Glyma.03G237100 Glyma.03G237400 Glyma.03G239300 Glyma.03G247700 Glyma.03G251400 Glyma.03G253600 Glyma.03G255800 Glyma.03G256100 Glyma.03G258200 Glyma.03G261300 Glyma.03G262800 Glyma.03G263600 Glyma.04G001200 Glyma.04G001400 Glyma.04G004000 Glyma.04G004500 Glyma.04G005000 Glyma.04G008500 Glyma.04G009300 Glyma.04G012000 Glyma.04G014100 Glyma.04G015500 Glyma.04G019000 Glyma.04G019200 Glyma.04G026700
Glyma.04G027700 Glyma.04G028100 Glyma.04G028400 Glyma.04G028500 Glyma.04G028700 Glyma.04G030100 Glyma.04G033100 Glyma.04G034000 Glyma.04G034600 Glyma.04G036000 Glyma.04G037400 Glyma.04G039100 Glyma.04G040200 Glyma.04G043000 Glyma.04G046400 Glyma.04G048100 Glyma.04G048700 Glyma.04G051100 Glyma.04G051400 Glyma.04G054700 Glyma.04G054800 Glyma.04G057700 Glyma.04G059400 Glyma.04G062700 Glyma.04G068300
Glyma.04G070400 Glyma.04G073000 Glyma.04G074600 Glyma.04G076100 Glyma.04G076600 Glyma.04G078900 Glyma.04G079100 Glyma.04G079300 Glyma.04G079600 Glyma.04G083100 Glyma.04G089100 Glyma.04G089700 Glyma.04G090200 Glyma.04G091400 Glyma.04G093100 Glyma.04G093700 Glyma.04G094200 Glyma.04G096900 Glyma.04G097600 Glyma.04G098300 Glyma.04G099100 Glyma.04G100500 Glyma.04G102900 Glyma.04G104800 Glyma.04G104900
Glyma.04G107300 Glyma.04G108300 Glyma.04G110400 Glyma.04G116400 Glyma.04G116700 Glyma.04G117600 Glyma.04G120000 Glyma.04G121800 Glyma.04G126900 Glyma.04G129200 Glyma.04G129900 Glyma.04G131000 Glyma.04G131900 Glyma.04G132000 Glyma.04G134800 Glyma.04G135700 Glyma.04G141100 Glyma.04G141500 Glyma.04G141800 Glyma.04G142500 Glyma.04G144300 Glyma.04G148000 Glyma.04G149300 Glyma.04G154100 Glyma.04G154400
Glyma.04G154700 Glyma.04G155000 Glyma.04G156100 Glyma.04G158100 Glyma.04G159200 Glyma.04G163700 Glyma.04G165000 Glyma.04G165500 Glyma.04G166000 Glyma.04G166100 Glyma.04G167200 Glyma.04G167700 Glyma.04G167900 Glyma.04G169100 Glyma.04G172100 Glyma.04G174000 Glyma.04G177400 Glyma.04G181000 Glyma.04G183300 Glyma.04G184100 Glyma.04G186800 Glyma.04G187900 Glyma.04G189200 Glyma.04G190700 Glyma.04G191500
Glyma.04G192300 Glyma.04G192600 Glyma.04G194500 Glyma.04G196100 Glyma.04G196900 Glyma.04G200500 Glyma.04G201800 Glyma.04G203700 Glyma.04G207100 Glyma.04G207200 Glyma.04G208300 Glyma.04G209100 Glyma.04G209600 Glyma.04G212000 Glyma.04G212900 Glyma.04G214600 Glyma.04G216300 Glyma.04G217200 Glyma.04G218200 Glyma.04G222300 Glyma.04G224300 Glyma.04G225600 Glyma.04G230400 Glyma.04G231100 Glyma.04G236400
Glyma.04G236900 Glyma.04G241600 Glyma.04G243600 Glyma.04G243800 Glyma.04G245100 Glyma.04G252300 Glyma.04G254100 Glyma.04G255700 Glyma.04G256700 Glyma.05G001000 Glyma.05G001400 Glyma.05G009600 Glyma.05G012200 Glyma.05G012300 Glyma.05G012400 Glyma.05G012700 Glyma.05G013700 Glyma.05G014300 Glyma.05G014800 Glyma.05G016100 Glyma.05G016200 Glyma.05G017700 Glyma.05G018800 Glyma.05G028600 Glyma.05G030200
Glyma.05G031600 Glyma.05G031700 Glyma.05G034600 Glyma.05G034900 Glyma.05G035600 Glyma.05G037000 Glyma.05G040900 Glyma.05G041000 Glyma.05G041200 Glyma.05G041300 Glyma.05G042500 Glyma.05G042700 Glyma.05G042800 Glyma.05G043300 Glyma.05G043800 Glyma.05G043900 Glyma.05G045300 Glyma.05G045700 Glyma.05G046600 Glyma.05G046800 Glyma.05G049700 Glyma.05G051800 Glyma.05G053400 Glyma.05G054100 Glyma.05G055200
Glyma.05G055800 Glyma.05G059100 Glyma.05G060900 Glyma.05G064200 Glyma.05G065000 Glyma.05G067700 Glyma.05G068200 Glyma.05G068300 Glyma.05G068900 Glyma.05G069500 Glyma.05G070300 Glyma.05G076100 Glyma.05G076600 Glyma.05G077900 Glyma.05G080800 Glyma.05G084900 Glyma.05G085700 Glyma.05G089700 Glyma.05G090000 Glyma.05G091300 Glyma.05G094200 Glyma.05G096400 Glyma.05G097500 Glyma.05G097900 Glyma.05G101300
Glyma.05G101900 Glyma.05G102300 Glyma.05G105800 Glyma.05G108200 Glyma.05G108300 Glyma.05G109800 Glyma.05G113100 Glyma.05G113300 Glyma.05G116700 Glyma.05G117200 Glyma.05G119100 Glyma.05G120100 Glyma.05G122300 Glyma.05G123800 Glyma.05G124700 Glyma.05G126000 Glyma.05G129600 Glyma.05G130300 Glyma.05G131600 Glyma.05G134100 Glyma.05G134700 Glyma.05G136300 Glyma.05G141000 Glyma.05G141500 Glyma.05G142300
Glyma.05G142900 Glyma.05G145900 Glyma.05G146400 Glyma.05G146500 Glyma.05G147500 Glyma.05G149300 Glyma.05G151100 Glyma.05G153100 Glyma.05G153400 Glyma.05G153500 Glyma.05G154100 Glyma.05G158800 Glyma.05G159300 Glyma.05G160000 Glyma.05G165200 Glyma.05G165800 Glyma.05G166000 Glyma.05G167000 Glyma.05G167700 Glyma.05G168500 Glyma.05G168900 Glyma.05G170800 Glyma.05G171900 Glyma.05G174000 Glyma.05G179200
Glyma.05G180300 Glyma.05G181600 Glyma.05G183800 Glyma.05G187400 Glyma.05G191200 Glyma.05G191500 Glyma.05G191600 Glyma.05G193200 Glyma.05G193900 Glyma.05G194200 Glyma.05G195300 Glyma.05G196000 Glyma.05G196400 Glyma.05G197900 Glyma.05G198400 Glyma.05G201900 Glyma.05G202600 Glyma.05G204700 Glyma.05G205300 Glyma.05G206000 Glyma.05G208400 Glyma.05G211300 Glyma.05G223600 Glyma.05G224700 Glyma.05G226400
Glyma.05G228700 Glyma.05G229800 Glyma.05G230000 Glyma.05G233500 Glyma.05G234000 Glyma.05G234900 Glyma.05G235700 Glyma.05G237900 Glyma.05G238400 Glyma.05G238800 Glyma.05G240000 Glyma.05G240300 Glyma.05G243100 Glyma.05G244500 Glyma.05G245400 Glyma.05G246000 Glyma.05G246200 Glyma.05G247300 Glyma.06G004700 Glyma.06G009200 Glyma.06G012100 Glyma.06G012300 Glyma.06G014100 Glyma.06G014700 Glyma.06G016100
Glyma.06G016300 Glyma.06G019500 Glyma.06G021000 Glyma.06G022400 Glyma.06G022500 Glyma.06G026400 Glyma.06G027900 Glyma.06G028900 Glyma.06G030100 Glyma.06G031700 Glyma.06G033900 Glyma.06G035100 Glyma.06G036500 Glyma.06G038500 Glyma.06G039000 Glyma.06G039600 Glyma.06G040100 Glyma.06G040500 Glyma.06G041000 Glyma.06G042000 Glyma.06G042600 Glyma.06G043100 Glyma.06G045000 Glyma.06G049500 Glyma.06G052200
Glyma.06G053300 Glyma.06G054300 Glyma.06G054900 Glyma.06G056600 Glyma.06G057100 Glyma.06G057200 Glyma.06G062900 Glyma.06G063300 Glyma.06G065900 Glyma.06G066700 Glyma.06G069200 Glyma.06G069800 Glyma.06G070700 Glyma.06G072800 Glyma.06G074100 Glyma.06G076200 Glyma.06G081400 Glyma.06G086100 Glyma.06G087100 Glyma.06G087700 Glyma.06G087900 Glyma.06G089000 Glyma.06G090800 Glyma.06G090900 Glyma.06G091500
Glyma.06G092100 Glyma.06G097600 Glyma.06G099500 Glyma.06G099800 Glyma.06G100900 Glyma.06G101100 Glyma.06G101500 Glyma.06G104700 Glyma.06G105900 Glyma.06G106000 Glyma.06G107100 Glyma.06G108200 Glyma.06G110200 Glyma.06G113000 Glyma.06G114500 Glyma.06G114600 Glyma.06G118800 Glyma.06G118900 Glyma.06G119700 Glyma.06G124300 Glyma.06G124400 Glyma.06G126200 Glyma.06G127400 Glyma.06G127800 Glyma.06G128700
Glyma.06G130000 Glyma.06G130200 Glyma.06G132900 Glyma.06G133100 Glyma.06G133900 Glyma.06G136000 Glyma.06G136200 Glyma.06G137500 Glyma.06G137800 Glyma.06G143500 Glyma.06G147200 Glyma.06G149200 Glyma.06G151500 Glyma.06G152100 Glyma.06G155000 Glyma.06G155700 Glyma.06G157400 Glyma.06G157800 Glyma.06G158500 Glyma.06G160800 Glyma.06G162000 Glyma.06G163600 Glyma.06G165000 Glyma.06G165200 Glyma.06G166600
Glyma.06G169400 Glyma.06G170600 Glyma.06G171500 Glyma.06G172100 Glyma.06G173200 Glyma.06G174100 Glyma.06G174300 Glyma.06G174800 Glyma.06G181300 Glyma.06G181500 Glyma.06G182000 Glyma.06G182100 Glyma.06G183600 Glyma.06G186000 Glyma.06G186900 Glyma.06G188500 Glyma.06G189200 Glyma.06G194800 Glyma.06G195500 Glyma.06G195800 Glyma.06G196900 Glyma.06G198100 Glyma.06G198300 Glyma.06G202400 Glyma.06G203900
Glyma.06G204900 Glyma.06G205300 Glyma.06G206400 Glyma.06G206900 Glyma.06G207900 Glyma.06G212500 Glyma.06G212600 Glyma.06G212700 Glyma.06G212900 Glyma.06G216100 Glyma.06G216800 Glyma.06G217200 Glyma.06G219700 Glyma.06G219800 Glyma.06G222200 Glyma.06G223400 Glyma.06G224300 Glyma.06G225800 Glyma.06G226700 Glyma.06G227500 Glyma.06G228200 Glyma.06G228700 Glyma.06G230600 Glyma.06G235700 Glyma.06G235800
Glyma.06G238800 Glyma.06G239100 Glyma.06G239800 Glyma.06G245200 Glyma.06G246200 Glyma.06G246500 Glyma.06G247300 Glyma.06G254600 Glyma.06G255800 Glyma.06G258000 Glyma.06G258600 Glyma.06G260200 Glyma.06G260900 Glyma.06G261300 Glyma.06G262400 Glyma.06G262500 Glyma.06G263000 Glyma.06G265500 Glyma.06G267700 Glyma.06G275600 Glyma.06G277100 Glyma.06G281000 Glyma.06G281900 Glyma.06G286100 Glyma.06G289600
Glyma.06G289700 Glyma.06G292700 Glyma.06G293000 Glyma.06G293500 Glyma.06G294100 Glyma.06G294500 Glyma.06G296800 Glyma.06G297300 Glyma.06G298000 Glyma.06G299700 Glyma.06G301600 Glyma.06G304800 Glyma.06G306800 Glyma.06G307600 Glyma.06G309400 Glyma.06G311500 Glyma.06G315100 Glyma.06G320100 Glyma.06G320800 Glyma.06G322900 Glyma.06G323200 Glyma.06G323300 Glyma.07G011000 Glyma.07G011200 Glyma.07G016500
Glyma.07G017200 Glyma.07G019000 Glyma.07G022500 Glyma.07G022600 Glyma.07G023300 Glyma.07G024000 Glyma.07G027000 Glyma.07G028000 Glyma.07G028400 Glyma.07G028500 Glyma.07G030600 Glyma.07G031500 Glyma.07G035500 Glyma.07G035900 Glyma.07G039500 Glyma.07G045100 Glyma.07G045400 Glyma.07G046200 Glyma.07G046500 Glyma.07G048600 Glyma.07G052000 Glyma.07G058500 Glyma.07G058700 Glyma.07G059700 Glyma.07G060400
Glyma.07G063600 Glyma.07G064700 Glyma.07G066500 Glyma.07G069900 Glyma.07G070600 Glyma.07G070900 Glyma.07G077800 Glyma.07G078700 Glyma.07G082400 Glyma.07G082500 Glyma.07G087000 Glyma.07G097000 Glyma.07G100700 Glyma.07G106600 Glyma.07G107700 Glyma.07G107800 Glyma.07G108800 Glyma.07G121200 Glyma.07G123900 Glyma.07G129800 Glyma.07G129900 Glyma.07G130200 Glyma.07G130700 Glyma.07G131300 Glyma.07G138500
Glyma.07G141000 Glyma.07G143300 Glyma.07G144400 Glyma.07G144900 Glyma.07G146200 Glyma.07G154000 Glyma.07G155900 Glyma.07G156700 Glyma.07G158900 Glyma.07G160200 Glyma.07G160700 Glyma.07G161600 Glyma.07G164400 Glyma.07G164600 Glyma.07G165700 Glyma.07G165800 Glyma.07G165900 Glyma.07G166600 Glyma.07G166800 Glyma.07G167900 Glyma.07G168300 Glyma.07G172000 Glyma.07G173500 Glyma.07G174700 Glyma.07G176900
Glyma.07G179000 Glyma.07G181100 Glyma.07G184100 Glyma.07G187400 Glyma.07G187500 Glyma.07G188400 Glyma.07G188800 Glyma.07G189700 Glyma.07G190300 Glyma.07G193900 Glyma.07G195500 Glyma.07G198900 Glyma.07G199900 Glyma.07G200500 Glyma.07G207000 Glyma.07G209500 Glyma.07G211000 Glyma.07G212500 Glyma.07G217400 Glyma.07G217800 Glyma.07G218300 Glyma.07G219100 Glyma.07G223600 Glyma.07G230000 Glyma.07G230800
Glyma.07G231600 Glyma.07G235400 Glyma.07G236200 Glyma.07G236700 Glyma.07G237000 Glyma.07G239800 Glyma.07G240200 Glyma.07G241700 Glyma.07G241900 Glyma.07G242800 Glyma.07G243700 Glyma.07G247200 Glyma.07G247400 Glyma.07G248800 Glyma.07G253000 Glyma.07G256300 Glyma.07G256800 Glyma.07G257600 Glyma.07G259200 Glyma.07G260200 Glyma.07G260900 Glyma.07G263100 Glyma.07G264300 Glyma.07G264400 Glyma.07G268900
Glyma.07G270700 Glyma.07G272200 Glyma.07G272300 Glyma.07G272500 Glyma.07G273000 Glyma.07G273300 Glyma.07G273900 Glyma.08G003600 Glyma.08G012600 Glyma.08G013600 Glyma.08G015300 Glyma.08G016300 Glyma.08G016400 Glyma.08G016900 Glyma.08G017700 Glyma.08G018100 Glyma.08G019300 Glyma.08G020000 Glyma.08G022600 Glyma.08G024900 Glyma.08G025200 Glyma.08G025700 Glyma.08G028400 Glyma.08G037500 Glyma.08G039000
Glyma.08G041500 Glyma.08G042400 Glyma.08G043100 Glyma.08G043200 Glyma.08G043500 Glyma.08G044700 Glyma.08G045000 Glyma.08G048700 Glyma.08G051600 Glyma.08G052400 Glyma.08G054300 Glyma.08G055400 Glyma.08G056900 Glyma.08G058300 Glyma.08G061100 Glyma.08G064000 Glyma.08G064200 Glyma.08G066500 Glyma.08G066600 Glyma.08G067100 Glyma.08G068400 Glyma.08G068600 Glyma.08G069600 Glyma.08G070800 Glyma.08G072200
Glyma.08G075900 Glyma.08G077000 Glyma.08G077500 Glyma.08G077800 Glyma.08G082700 Glyma.08G083000 Glyma.08G085100 Glyma.08G087000 Glyma.08G087500 Glyma.08G088800 Glyma.08G095300 Glyma.08G096300 Glyma.08G098900 Glyma.08G099500 Glyma.08G100200 Glyma.08G102000 Glyma.08G103700 Glyma.08G105900 Glyma.08G107000 Glyma.08G107500 Glyma.08G109100 Glyma.08G110400 Glyma.08G115200 Glyma.08G115700 Glyma.08G115800
Glyma.08G116100 Glyma.08G116600 Glyma.08G117700 Glyma.08G122800 Glyma.08G123200 Glyma.08G126100 Glyma.08G126400 Glyma.08G127500 Glyma.08G128500 Glyma.08G135100 Glyma.08G138100 Glyma.08G140800 Glyma.08G140900 Glyma.08G149000 Glyma.08G149800 Glyma.08G152700 Glyma.08G154000 Glyma.08G154800 Glyma.08G156900 Glyma.08G161800 Glyma.08G162600 Glyma.08G163200 Glyma.08G164700 Glyma.08G165600 Glyma.08G171200
Glyma.08G173100 Glyma.08G173500 Glyma.08G174500 Glyma.08G175100 Glyma.08G175300 Glyma.08G176300 Glyma.08G176900 Glyma.08G181700 Glyma.08G182500 Glyma.08G183800 Glyma.08G184200 Glyma.08G186900 Glyma.08G187600 Glyma.08G187900 Glyma.08G191800 Glyma.08G192500 Glyma.08G194200 Glyma.08G197000 Glyma.08G197700 Glyma.08G200600 Glyma.08G201900 Glyma.08G202700 Glyma.08G204400 Glyma.08G205200 Glyma.08G206400
Glyma.08G206500 Glyma.08G210100 Glyma.08G211300 Glyma.08G212200 Glyma.08G212500 Glyma.08G212900 Glyma.08G213700 Glyma.08G214400 Glyma.08G214600 Glyma.08G216500 Glyma.08G218600 Glyma.08G222300 Glyma.08G222600 Glyma.08G223700 Glyma.08G225700 Glyma.08G225800 Glyma.08G226200 Glyma.08G228800 Glyma.08G229100 Glyma.08G229400 Glyma.08G230200 Glyma.08G230900 Glyma.08G233700 Glyma.08G234800 Glyma.08G235500
Glyma.08G236900 Glyma.08G243100 Glyma.08G244900 Glyma.08G248600 Glyma.08G254700 Glyma.08G255400 Glyma.08G255900 Glyma.08G256700 Glyma.08G257100 Glyma.08G257900 Glyma.08G260200 Glyma.08G262200 Glyma.08G262900 Glyma.08G265300 Glyma.08G267000 Glyma.08G267400 Glyma.08G267700 Glyma.08G268600 Glyma.08G271300 Glyma.08G273300 Glyma.08G276700 Glyma.08G281200 Glyma.08G282800 Glyma.08G285500 Glyma.08G286900
Glyma.08G287200 Glyma.08G287300 Glyma.08G288900 Glyma.08G292200 Glyma.08G294500 Glyma.08G297600 Glyma.08G299900 Glyma.08G301000 Glyma.08G304400 Glyma.08G305500 Glyma.08G306500 Glyma.08G306600 Glyma.08G307700 Glyma.08G315500 Glyma.08G318500 Glyma.08G320500 Glyma.08G320600 Glyma.08G321800 Glyma.08G325000 Glyma.08G328400 Glyma.08G329300 Glyma.08G330900 Glyma.08G333000 Glyma.08G334700 Glyma.08G337400
Glyma.08G342700 Glyma.08G343000 Glyma.08G343800 Glyma.08G344200 Glyma.08G345300 Glyma.08G345500 Glyma.08G348200 Glyma.08G349200 Glyma.08G349700 Glyma.08G350100 Glyma.08G350700 Glyma.08G352300 Glyma.08G354000 Glyma.08G357800 Glyma.08G359600 Glyma.08G359700 Glyma.08G359800 Glyma.08G361200 Glyma.08G363300 Glyma.09G000200 Glyma.09G001300 Glyma.09G002800 Glyma.09G003000 Glyma.09G008300 Glyma.09G012600
Glyma.09G014200 Glyma.09G021000 Glyma.09G021500 Glyma.09G024400 Glyma.09G030400 Glyma.09G031300 Glyma.09G032700 Glyma.09G034500 Glyma.09G038400 Glyma.09G038800 Glyma.09G039300 Glyma.09G039900 Glyma.09G049000 Glyma.09G050500 Glyma.09G050700 Glyma.09G051500 Glyma.09G051800 Glyma.09G052100 Glyma.09G052900 Glyma.09G053800 Glyma.09G054900 Glyma.09G055300 Glyma.09G056800 Glyma.09G059000 Glyma.09G059200
Glyma.09G061700 Glyma.09G061800 Glyma.09G063400 Glyma.09G063900 Glyma.09G064700 Glyma.09G064900 Glyma.09G065000 Glyma.09G065300 Glyma.09G066400 Glyma.09G067600 Glyma.09G072400 Glyma.09G074700 Glyma.09G075800 Glyma.09G077600 Glyma.09G077800 Glyma.09G078400 Glyma.09G080300 Glyma.09G082500 Glyma.09G083200 Glyma.09G083400 Glyma.09G083600 Glyma.09G083700 Glyma.09G084700 Glyma.09G086100 Glyma.09G087000
Glyma.09G088200 Glyma.09G089900 Glyma.09G093400 Glyma.09G096400 Glyma.09G098000 Glyma.09G103200 Glyma.09G104200 Glyma.09G104600 Glyma.09G105200 Glyma.09G105300 Glyma.09G105400 Glyma.09G106000 Glyma.09G106100 Glyma.09G107300 Glyma.09G107900 Glyma.09G109300 Glyma.09G109400 Glyma.09G113600 Glyma.09G114300 Glyma.09G114800 Glyma.09G116800 Glyma.09G120600 Glyma.09G121300 Glyma.09G126600 Glyma.09G128000
Glyma.09G128300 Glyma.09G129100 Glyma.09G129300 Glyma.09G130400 Glyma.09G137300 Glyma.09G137800 Glyma.09G139800 Glyma.09G139900 Glyma.09G144700 Glyma.09G144900 Glyma.09G146400 Glyma.09G147400 Glyma.09G149300 Glyma.09G151300 Glyma.09G151900 Glyma.09G152700 Glyma.09G152900 Glyma.09G153000 Glyma.09G153100 Glyma.09G154700 Glyma.09G155400 Glyma.09G157200 Glyma.09G159900 Glyma.09G160100 Glyma.09G163800
Glyma.09G165600 Glyma.09G165800 Glyma.09G168000 Glyma.09G168800 Glyma.09G171600 Glyma.09G172600 Glyma.09G175900 Glyma.09G179300 Glyma.09G181000 Glyma.09G183100 Glyma.09G185300 Glyma.09G188600 Glyma.09G189400 Glyma.09G189700 Glyma.09G189800 Glyma.09G190600 Glyma.09G192900 Glyma.09G195600 Glyma.09G196000 Glyma.09G196200 Glyma.09G197400 Glyma.09G197500 Glyma.09G199000 Glyma.09G199300 Glyma.09G200400
Glyma.09G201700 Glyma.09G204800 Glyma.09G212300 Glyma.09G214400 Glyma.09G216900 Glyma.09G222800 Glyma.09G225000 Glyma.09G226300 Glyma.09G226900 Glyma.09G228200 Glyma.09G228600 Glyma.09G230200 Glyma.09G230600 Glyma.09G232300 Glyma.09G233100 Glyma.09G234000 Glyma.09G234300 Glyma.09G234800 Glyma.09G235900 Glyma.09G238400 Glyma.09G238800 Glyma.09G241000 Glyma.09G241300 Glyma.09G242100 Glyma.09G244200
Glyma.09G245200 Glyma.09G245500 Glyma.09G248200 Glyma.09G249100 Glyma.09G249200 Glyma.09G250200 Glyma.09G252900 Glyma.09G258800 Glyma.09G258900 Glyma.09G259400 Glyma.09G263600 Glyma.09G266100 Glyma.09G266200 Glyma.09G267800 Glyma.09G268000 Glyma.09G268200 Glyma.09G272300 Glyma.09G272700 Glyma.09G275000 Glyma.09G275700 Glyma.09G276300 Glyma.09G282200 Glyma.09G283300 Glyma.09G285600 Glyma.10G000600
Glyma.10G001200 Glyma.10G004400 Glyma.10G007800 Glyma.10G008700 Glyma.10G012600 Glyma.10G015600 Glyma.10G015700 Glyma.10G017900 Glyma.10G018700 Glyma.10G020200 Glyma.10G020300 Glyma.10G020400 Glyma.10G026000 Glyma.10G026200 Glyma.10G027100 Glyma.10G030200 Glyma.10G031800 Glyma.10G032500 Glyma.10G032600 Glyma.10G036900 Glyma.10G037200 Glyma.10G037300 Glyma.10G037900 Glyma.10G040000 Glyma.10G041600
Glyma.10G042600 Glyma.10G043600 Glyma.10G050900 Glyma.10G054100 Glyma.10G054300 Glyma.10G055500 Glyma.10G057700 Glyma.10G059100 Glyma.10G059300 Glyma.10G059800 Glyma.10G062200 Glyma.10G062400 Glyma.10G064000 Glyma.10G065000 Glyma.10G066100 Glyma.10G067500 Glyma.10G068200 Glyma.10G068600 Glyma.10G070200 Glyma.10G075000 Glyma.10G075700 Glyma.10G077600 Glyma.10G078000 Glyma.10G079100 Glyma.10G084000
Glyma.10G085200 Glyma.10G087000 Glyma.10G087200 Glyma.10G088500 Glyma.10G088700 Glyma.10G089300 Glyma.10G090000 Glyma.10G090200 Glyma.10G090300 Glyma.10G094400 Glyma.10G094700 Glyma.10G095100 Glyma.10G096300 Glyma.10G096500 Glyma.10G096700 Glyma.10G101600 Glyma.10G101800 Glyma.10G103400 Glyma.10G104400 Glyma.10G105900 Glyma.10G108500 Glyma.10G109200 Glyma.10G116500 Glyma.10G120000 Glyma.10G121200
Glyma.10G121800 Glyma.10G121900 Glyma.10G122100 Glyma.10G122200 Glyma.10G122700 Glyma.10G124800 Glyma.10G125000 Glyma.10G125100 Glyma.10G129700 Glyma.10G132400 Glyma.10G132700 Glyma.10G133300 Glyma.10G140400 Glyma.10G140900 Glyma.10G141200 Glyma.10G142400 Glyma.10G142500 Glyma.10G143600 Glyma.10G145800 Glyma.10G146600 Glyma.10G148000 Glyma.10G156300 Glyma.10G156500 Glyma.10G156700 Glyma.10G158500
Glyma.10G159400 Glyma.10G161900 Glyma.10G163100 Glyma.10G163200 Glyma.10G164500 Glyma.10G167500 Glyma.10G169000 Glyma.10G170100 Glyma.10G173000 Glyma.10G173600 Glyma.10G174000 Glyma.10G174100 Glyma.10G177600 Glyma.10G180400 Glyma.10G186000 Glyma.10G187900 Glyma.10G189600 Glyma.10G190000 Glyma.10G190400 Glyma.10G193300 Glyma.10G196300 Glyma.10G201000 Glyma.10G201900 Glyma.10G202400 Glyma.10G202900
